Organism: Lentithecium fluviatile CBS 122367. Proteins placed by automatic annotation (unreviewed entries).

Member: 2-methoxy-6-polyprenyl-1,4-benzoquinol methylase (EC 2.1.1.201). Genes: COQ5 (K458DRAFT_439094, A0A6G1JHE6)
  a 2-methoxy-6-(all-trans-polyprenyl)benzene-1,4-diol + S-adenosyl-L-methionine = a 5-methoxy-2-methyl-3-(all-trans-polyprenyl)benzene-1,4-diol + S-adenosyl-L-homocysteine + H(+) [RHEA:28286]
Member: 4-hydroxybenzoate polyprenyltransferase (EC 2.5.1.39). Genes: K458DRAFT_424648 (A0A6G1IF08), K458DRAFT_412202 (A0A6G1JKW0)
  an all-trans-polyprenyl diphosphate + 4-hydroxybenzoate = a 4-hydroxy-3-(all-trans-polyprenyl)benzoate + diphosphate [RHEA:44504]
Member: 3-demethoxyubiquinol 3-hydroxylase (EC 1.14.99.60). Genes: COQ7 (K458DRAFT_412943, A0A6G1JIY5)
  a 5-methoxy-2-methyl-3-(all-trans-polyprenyl)benzene-1,4-diol + AH2 + O2 = a 3-demethylubiquinol + A + H2O [RHEA:50908]
Member: 4-hydroxy-3-methoxy-5-polyprenylbenzoate decarboxylase (EC 4.1.1.130). Genes: COQ4 (K458DRAFT_324790, A0A6G1JLY9)
  a 4-hydroxy-3-methoxy-5-(all-trans-polyprenyl)benzoate + H(+) = a 2-methoxy-6-(all-trans-polyprenyl)phenol + CO2 [RHEA:81179]
Member: 2-methoxy-6-polyprenylphenol 4-hydroxylase (EC 1.14.15.46); 4-hydroxy-3-polyprenylbenzoate 5-hydroxylase (EC 1.14.15.45). Genes: COQ6 (K458DRAFT_369832, A0A6G1IWY3)
  a 2-methoxy-6-(all-trans-polyprenyl)phenol + 2 reduced [2Fe-2S]-[ferredoxin] + O2 + 2 H(+) = a 2-methoxy-6-(all-trans-polyprenyl)benzene-1,4-diol + 2 oxidized [2Fe-2S]-[ferredoxin] + H2O [RHEA:81183]
  a 4-hydroxy-3-(all-trans-polyprenyl)benzoate + 2 reduced [2Fe-2S]-[ferredoxin] + O2 + 2 H(+) = a 3,4-dihydroxy-5-(all-trans-polyprenyl)benzoate + 2 oxidized [2Fe-2S]-[ferredoxin] + H2O [RHEA:81195]
Other members. Genes: K458DRAFT_294579 (A0A6G1JCE9)

Pathway: ubiquinone biosynthesis (cofactor biosynthesis) in Lentithecium fluviatile CBS 122367.
